# Two-component system - Methylomonas koyamae
KEGG pathway mko02020
Organism: Methylomonas koyamae (Prokaryotes > Bacteria > other Gammaproteobacteria > Methylomonas)
Genes are placed on KEGG's reference pathway by orthology. The organism may not use every step.
Class: Environmental Information Processing > Signal transduction

Two-component signal transduction systems enable bacteria to sense, respond, and adapt to changes in their environment or in their intracellular state. Each two-component system consists of a sensor protein-histidine kinase (HK) and a response regulator (RR). In the prototypical two-component pathway, the sensor HK phosphorylates its own conserved His residue in response to a signal(s) in the environment. Subsequently, the phosphoryl group of HK is transferred onto a specific Asp residue on the RR. The activated RR can then effect changes in cellular physiology, often by regulating gene expression. Two-component pathways thus often enable cells to sense and respond to stimuli by inducing changes in transcription.

[Interactions and regulation (reference wiring, genes placed by orthology)]
- Orthophosphate is linked to MKLM6_0616 [phoR] (relation type not given).
- MKLM6_0616 [phoR] activates MKLM6_0615 [phoB] by phosphorylation.
- MKLM6_0615 [phoB] induces expression of MKLM6_3454 [ALP].
- MKLM6_1773 [creC] activates MKLM6_1772 [creB] by phosphorylation.
- L-Noradrenaline/L-Adrenaline activates MKLM6_0278 [qseC].
- MKLM6_0278 [qseC] activates MKLM6_0279 [qseB] by phosphorylation.
- MKLM6_0279 [qseB] induces expression of MKLM6_0951 [fliC]/MKLM6_3550 [fliC], MKLM6_0553 [fliA], MKLM6_0236 [motA]/MKLM6_0558 [motA] and MKLM6_4423 [flhC].
- Potassium cation activates MKLM6_2758 [kdpD]/MKLM6_3484 [kdpD].
- MKLM6_2758 [kdpD]/MKLM6_3484 [kdpD] activates MKLM6_2757 [kdpE]/MKLM6_3485 [kdpE] by phosphorylation.
- L-Noradrenaline/L-Adrenaline is linked to MKLM6_0278 [qseC] (relation type not given).

[Genes]
- MKLM6_0616: histidine kinase [K07636; EC 2.7.13.3]
- MKLM6_0615: chemotaxis protein CheY [K07657]
- MKLM6_3454: alkaline phosphatase [K01077; EC 3.1.3.1]
- MKLM6_2363: phosphodiesterase [K01113; EC 3.1.3.1]
- [EC:3.1.3.1]
- MKLM6_3585: alkaline phosphatase [K01113; EC 3.1.3.1]
- MKLM6_4239: phosphate-binding protein [K02040]
- MKLM6_2100: serine peptidase [K04771; EC 3.4.21.107]
- MKLM6_1773: histidine kinase [K07641; EC 2.7.13.3]
- MKLM6_1772: transcriptional regulator [K07663]
- MKLM6_1794: multidrug transporter subunit MdtA [K07799]
- MKLM6_3346: multidrug transporter subunit MdtA [K07799]
- MKLM6_1793: multidrug transporter [K07788]
- MKLM6_3347: multidrug efflux pump [K07788]
- MKLM6_1792: multidrug transporter subunit MdtC [K07789]
- MKLM6_3348: multidrug transporter subunit MdtC [K07789]
- MKLM6_0278: histidine kinase [K07645; EC 2.7.13.3]
- MKLM6_0279: DNA-binding response regulator [K07666]
- MKLM6_4423: hypothetical protein [K02402]
- MKLM6_0951: flagellin [K02406]
- MKLM6_3550: flagellin [K02406]
- MKLM6_0553: RNA polymerase sigma factor FliA [K02405]
- MKLM6_0236: flagellar motor protein MotA [K02556]
- MKLM6_0558: flagellar motor protein MotA [K02556]
- MKLM6_2758: sensor histidine kinase [K07646; EC 2.7.13.3]
- MKLM6_3484: two-component system sensor histidine kinase KdbD [K07646; EC 2.7.13.3]
- MKLM6_2757: Fis family transcriptional regulator [K07667]
- MKLM6_3485: Fis family transcriptional regulator [K07667]
- MKLM6_0940: potassium-transporting ATPase subunit
- MKLM6_0939: potassium-transporting ATPase subunit
- MKLM6_0938: potassium-transporting ATPase subunit
